Organism: Pandoraea thiooxydans. Proteins placed by automatic annotation (unreviewed entries).

Sub-pathway: UMP from uracil
Step 1 of 1: uracil phosphoribosyltransferase (EC 2.4.2.9). Genes: upp (ABW99_01185, A0A0G3EM34)
  UMP + diphosphate = 5-phospho-alpha-D-ribose 1-diphosphate + uracil [RHEA:13017]

Pathway: UMP biosynthesis via salvage pathway (pyrimidine metabolism) in Pandoraea thiooxydans.
